L-aspartate biosynthesis

Organism: Musa balbisiana
Source: MbalbisianaCyc enzyme list, placed on PMN pathways by enzyme name (computationally predicted pathway/genome database)

Identifier: ASPARTATESYN-PWY
Synonyms: L-aspartate biosynthesis and degradation
Pathway class: L-aspartate Biosynthesis
Part of: superpathway of L-threonine biosynthesis; superpathway of L-isoleucine biosynthesis I
Linked pathways: L-aspartate -> L-homoserine biosynthesis -> NAD de novo biosynthesis I (from aspartate) -> Amino Acid Biosynthesis -> phosphopantothenate biosynthesis I; oxaloacetate -> TCA cycle I (prokaryotic)
Evidence in the reference record: experimental

Summary (from the reference record of this pathway):
In addition to be a building block for protein synthesis, aspartate, along with glutamate, glutamine, and asparagine are used to transport nitrogen through out the plant, and they represent 70% total free amino acids in Arabidopsis. Nitrogen is first assimilated from the soil into glutamine and glutamate via glutamine synthetase and glutamate synthase, and later into aspartate and asparagine via aspartate aminotransferase and asparagine synthetase. There are six genes in Arabidopsis that encode aspartate aminotransferase, two for the cytosolic isoform (ASP2 and ASP4), two (ASP5 and AtAAT) for the chloroplast, one (ASP1) for mitochondrial, and one (ASP3) for peroxisomal. ASP2 encodes the major cytosolic isoform. It is responsible for synthesizing the bulk of aspartate in the light, which supplies the precursor for asparagine synthesis in the dark[PMID 12068109]. The chloroplast, mitochondrial and peroxisomal isoforms, along with malate dehydrogenase, are predicted to be involved in shuttling reducing powers (NADH) between subcellular compartments via the malate-aspartate shuttle[PMID 16623902].

Reactions in order:
1. oxaloacetate + L-glutamate <=> L-aspartate + 2-oxoglutarate (EC 2.6.1.1; ASPAMINOTRANS-RXN)
   enzyme: aspartate transaminase, encoded by ITC1587_BCHR5_G14449, ITC1587_BCHR6_G16093, ITC1587_BCHR3_G06269, ITC1587_BCHR4_G09097, ITC1587_BCHR6_G17925, ITC1587_BCHR7_G21257, ITC1587_BCHR1_G01663, ITC1587_BCHR5_G12891, ITC1587_BCHR5_G13319

Genes (9): ITC1587_BCHR5_G14449, ITC1587_BCHR6_G16093, ITC1587_BCHR3_G06269, ITC1587_BCHR4_G09097, ITC1587_BCHR6_G17925, ITC1587_BCHR7_G21257, ITC1587_BCHR1_G01663, ITC1587_BCHR5_G12891, ITC1587_BCHR5_G13319
